EMBL GEMs Ruania albidiflava DSM 18029: Vitamins and Cofactor Biosynthesis
Organism: Ruania albidiflava DSM 18029
5 reactions and 3 genes.
The model file names no subsystems; reactions are grouped by the subsystem or pathway that their identifiers have in BiGG, VMH, KEGG or MetaCyc, so a group may be only a fragment of its pathway.

- CoA + H2O => 2 H+ + Pantetheine 4'-phosphate + Adenosine 3',5'-bisphosphate in the cytosol. Acyl Carrier Protein Synthase (EC 3.6.1.-), encoded by WP_022919301.1.
- 4-Amino-5-hydroxymethyl-2-methylpyrimidine + CTP => 4-Amino-2-methyl-5-phosphomethylpyrimidine + CDP + H+ in the cytosol. Hydroxymethylpyrimidine kinase (CTP), encoded by WP_022918571.1.
- 4-Amino-5-hydroxymethyl-2-methylpyrimidine + UTP => 4-Amino-2-methyl-5-phosphomethylpyrimidine + H+ + UDP in the cytosol. Hydroxymethylpyrimidine kinase (UTP), encoded by WP_022918571.1.
- 4-Amino-5-hydroxymethyl-2-methylpyrimidine + GTP => 4-Amino-2-methyl-5-phosphomethylpyrimidine + GDP + H+ in the cytosol. Hydroxymethylpyrimidine kinase (GTP), encoded by WP_022918571.1.
- D-4'-Phosphopantothenate + CTP + L-Cysteine => N-((R)-4-Phosphopantothenoyl)-L-cysteine + CDP + H+ + Phosphate in the cytosol. Phosphopantothenate-cysteine ligase (EC 6.3.2.5), encoded by WP_022916266.1.

Genes: WP_022919301.1, WP_022918571.1, WP_022916266.1